Pathway: Pertussis - Candidatus Methylopumilus turicensis
KEGG pathway mbac05133
Organism: Candidatus Methylopumilus turicensis (Prokaryotes > Bacteria > Betaproteobacteria > Methylopumilus)
Derived from the reference map by orthology, which does not show that the pathway is active here.
Class: Human Diseases > Infectious disease: bacterial

Pertussis, also known as whooping cough, is an acute respiratory infectious disease caused by a bacteria called Bordetella Pertussis. The characteristic symptoms are paroxysmal cough, inspiratory wheezing and post-tussive vomiting. Following the inhalation of respiratory secretions from an infected individual, bacteria enter the upper respiratory tract and adhere to epithelial cells. Several adhesion factors have been implicated: the filamentous hemagglutinin (FHA), fimbriae, and pertactin (Prn). Pertussis toxin (Ptx) and adenylate cyclase toxin (ACT) have been identified so far as major protein toxins of B. pertussis. PTX is a hexameric AB5-type exotoxin. Catalytic A subunit catalyzes the ADP-ribosylation of the Gi subunits of the heterotrimeric G protein, then inhibits multiple downstream pathways. ACT is able to penetrate the cytoplasmic membrane of host cells and becomes activated through the cleavage and the binding of calmodulin (CaM). Activated ACT converts ATP to cyclic AMP and subverts cellular signaling pathways.

## Genes
BN1209_1674: Type I secretion outer membrane protein, TolC family [K12340]
